Glutamate metabolism in Denitrovibrio acetiphilus DSM 12809
Subsystem of EMBL GEMs Denitrovibrio acetiphilus DSM 12809, a genome-scale metabolic model of Denitrovibrio acetiphilus DSM 12809. It holds 4 reactions and 4 genes.
The model file names no subsystems; reactions are grouped by the subsystem or pathway that their identifiers have in BiGG, VMH, KEGG or MetaCyc, so a group may be only a fragment of its pathway.

1. Glutamine synthetase (GLNS), EC 6.3.1.2
   ATP + L-Glutamate + Ammonium => ADP + L-Glutamine + H+ + Phosphate  (cytosol)
   Genes: WP_013010962.1

2. Glutamate dehydrogenase  NAD (GLUDxi), EC 1.4.1.4
   L-Glutamate + H2O + NAD+ => 2-Oxoglutarate + H+ + NADH + Ammonium  (cytosol)
   Genes: WP_013010171.1

3. Glutamate dehydrogenase (NADP) (GLUDy), EC 1.4.1.4
   L-Glutamate + H2O + NADP+ <=> 2-Oxoglutarate + H+ + NADPH + Ammonium  (cytosol)
   Genes: WP_013011443.1

4. Glutaminase (GLUNpp), EC 6.3.5.5
   L-Glutamine + H2O => L-Glutamate + Ammonium  (periplasm)
   Genes: WP_013011230.1